Ribosome - Diuraphis noxia (Russian wheat aphid)
KEGG pathway dnx03010
Organism: Diuraphis noxia (Russian wheat aphid) (Eukaryotes > Animals > Insects > other Insecta)
Projected from a reference pathway through KEGG orthologs, so not all of it need apply to this organism.
Class: Genetic Information Processing > Translation

Genes:
  s-rRNA: s-rRNA [K26191]
  l-rRNA: l-rRNA [K26192]
  sta (107170678): 40S ribosomal protein SA [K02998]
  RpS2 (107166389): 40S ribosomal protein S2 [K02981]
  RpS3 (107169999): 40S ribosomal protein S3 [K02985]
  RpS3A (107171224): 40S ribosomal protein S3a [K02984]
  107163693: 40S ribosomal protein S4 [K02987]
  107169205: 40S ribosomal protein S5 [K02989]
  RpS6 (107162378): 40S ribosomal protein S6 [K02991]
  107169541: 40S ribosomal protein S7-like [K02993]
  107169975: 40S ribosomal protein S7-like [K02993]
  RpS8 (107167251): 40S ribosomal protein S8 [K02995]
  RpS9 (107166967): 40S ribosomal protein S9 [K02997]
  RpS10b (107172205): 40S ribosomal protein S10 [K02947]
  RpS11 (107173246): 40S ribosomal protein S11 [K02949]
  RpS12 (107162128): 40S ribosomal protein S12 [K02951]
  RpS13 (107173351): 40S ribosomal protein S13 [K02953]
  107164462: 40S ribosomal protein S14 [K02955]
  RpS15 (107163537): 40S ribosomal protein S15 [K02958]
  107174007: 40S ribosomal protein S15Ab-like [K02957]
  RpS16 (107173819): 40S ribosomal protein S16 [K02960]
  RpS17 (107170545): 40S ribosomal protein S17 [K02962]
  RpS18 (107161598): 40S ribosomal protein S18 [K02964]
  RpS19a (107169045): 40S ribosomal protein S19 [K02966]
  RpS21 (107167714): 40S ribosomal protein S21 [K02971]
  RpS23 (107162951): 40S ribosomal protein S23 [K02973]
  RpS24 (107171715): 40S ribosomal protein S24 [K02974]
  RpS25 (107169316): 40S ribosomal protein S25 [K02975]
  RpS26 (107168037): 40S ribosomal protein S26 [K02976]
  107166830: 40S ribosomal protein S27-like [K02978]
  RpS27 (107169887): 40S ribosomal protein S27 [K02978]
  107166021: ubiquitin-like [K02977]
  107167928: ubiquitin-like [K02977]
  107166807: 40S ribosomal protein S28 [K02979]
  107168579: 40S ribosomal protein S28 [K02979]
  RpS30 (107165965): uncharacterized protein LOC107165965 [K02983]
  Rack1 (107167249): guanine nucleotide-binding protein subunit beta-like protein [K14753]
  mRpS2 (107165940): 28S ribosomal protein S2, mitochondrial [K02967]
  mRpS5 (107168646): 28S ribosomal protein S5, mitochondrial [K02988]
  mRpS6 (107165520): probable 28S ribosomal protein S6, mitochondrial [K02990]
  mRpS7 (107166648): 28S ribosomal protein S7, mitochondrial [K02992]
  mRpS9 (107163335): 28S ribosomal protein S9, mitochondrial [K02996]
  mRpS10 (107164752): 28S ribosomal protein S10, mitochondrial [K02946]
  mRpS11 (107162924): 28S ribosomal protein S11, mitochondrial [K02948]
  tko (107169582): 40S ribosomal protein S12, mitochondrial [K02950]
  mRpS14 (107163216): 28S ribosomal protein S14, mitochondrial isoform X1 [K02954]
  bonsai (107173116): 28S ribosomal protein S15, mitochondrial isoform X1 [K02956]
  mRpS16 (107163479): probable 28S ribosomal protein S16, mitochondrial [K02959]
  mRpS17 (107169263): 28S ribosomal protein S17, mitochondrial [K02961]
  mRpS18A (107166706): 28S ribosomal protein S18a, mitochondrial [K02963]
  mRpS18C (107169519): 28S ribosomal protein S18c, mitochondrial [K02963]
  mRpS21 (107170225): 28S ribosomal protein S21, mitochondrial [K02970]
  mRpS18B (107164631): 28S ribosomal protein S18b, mitochondrial [K16174]
  mRpS22 (107164260): 28S ribosomal protein S22, mitochondrial [K17401]
  mRpS23 (107167972): uncharacterized protein LOC107167972 [K17402]
  mRpS24 (107162427): 28S ribosomal protein S24, mitochondrial [K17403]
  mRpS25 (107169538): probable 28S ribosomal protein S25, mitochondrial [K17404]
  mRpS26 (107166544): probable 28S ribosomal protein S26, mitochondrial [K17405]
  107168291: uncharacterized protein LOC107168291 [K17406]
  mRpS28 (107161435): 28S ribosomal protein S28, mitochondrial [K17407]
  mRpS29 (107165044): 28S ribosomal protein S29, mitochondrial [K17408]
  mRpS30 (107162158): 28S ribosomal protein S30, mitochondrial [K17409]
  mRpS31 (107167362): 28S ribosomal protein S31, mitochondrial [K17410]
  mRpS33 (107161849): 28S ribosomal protein S33, mitochondrial [K17411]
  mRpS34 (107168688): uncharacterized protein LOC107168688 [K17412]
  mRpS35 (107163099): 28S ribosomal protein S35, mitochondrial [K17413]
  107167262: coiled-coil-helix-coiled-coil-helix domain-containing protein 1 [K27290]
  107167050: uncharacterized protein LOC107167050 [K16830]
  107164220: protein PTCD3 homolog, mitochondrial [K17659]
  RpL3 (107163383): 60S ribosomal protein L3 [K02925]
  RpL4 (107164196): 60S ribosomal protein L4 [K02930]
  RpL5 (107163670): 60S ribosomal protein L5 [K02932]
  RpL6 (107165889): 60S ribosomal protein L6 [K02934]
  RpL7 (107163246): 60S ribosomal protein L7 [K02937]
  RpL7A (107165918): 60S ribosomal protein L7a [K02936]
  RpL8 (107171668): 60S ribosomal protein L8 [K02938]
  RpL9 (107166450): 60S ribosomal protein L9 isoform X1 [K02940]
  RpL10 (107166943): 60S ribosomal protein L10 [K02866]
  107171708: 60S ribosomal protein L10-like [K02866]
  RpL10Ab (107168104): 60S ribosomal protein L10a [K02865]
  RpL11 (107167454): 60S ribosomal protein L11 [K02868]
  RpL12 (107162858): 60S ribosomal protein L12 [K02870]
  RpL13A (107171709): 60S ribosomal protein L13a-like [K02872]
  RpL14 (107171047): 60S ribosomal protein L14 [K02875]
  107172866: 60S ribosomal protein L15-like [K02877]
  RpL15 (107172917): 60S ribosomal protein L15-like [K02877]
  RpL17 (107162817): 60S ribosomal protein L17 [K02880]
  RpL18 (107171269): 60S ribosomal protein L18 [K02883]
  RpL19 (107164478): 60S ribosomal protein L19 [K02885]
  107167841: 60S ribosomal protein L22-like [K02891]
  RpL23 (107172179): 60S ribosomal protein L23 [K02894]
  RpL23A (107172352): neurofilament heavy polypeptide-like [K02893]
  RpL24 (107163883): 60S ribosomal protein L24 [K02896]
  107167309: probable ribosome biogenesis protein RLP24 [K02896]
  107170363: probable ribosome biogenesis protein RLP24 [K02896]
  RpL26 (107164183): 60S ribosomal protein L26 [K02898]
  107170908: 60S ribosomal protein L27 isoform X1 [K02901]
  RpL27A (107171706): 60S ribosomal protein L27a [K02900]
  107168127: 60S ribosomal protein L28 [K02903]
  RpL29 (107171675): 60S ribosomal protein L29 [K02905]
  RpL30 (107162662): 60S ribosomal protein L30 [K02908]
  RpL32 (107163592): 60S ribosomal protein L32 [K02912]
  RpL34a (107167861): 60S ribosomal protein L34 [K02915]
  RpL35 (107163767): 60S ribosomal protein L35 [K02918]
  RpL35A (107167148): 60S ribosomal protein L35a [K02917]
  RpL36 (107173836): 60S ribosomal protein L36 [K02920]
  RpL37a (107169894): probable 60S ribosomal protein L37-A [K02922]
  RpL37A (107169495): 60S ribosomal protein L37a [K02921]
  RpL38 (107170672): 60S ribosomal protein L38 [K02923]
  RpL39 (107173445): 60S ribosomal protein L39 [K02924]
  RpL40 (107166069): ubiquitin-60S ribosomal protein L40 [K02927]
  RpL36A (107173127): 60S ribosomal protein L44 [K02929]
  RpLP0 (107173820): 60S acidic ribosomal protein P0 [K02941]
  RpLP1 (107162778): 60S acidic ribosomal protein P1 [K02942]
  107165858: 60S acidic ribosomal protein P2 [K02943]
  mRpL1 (107171557): 50S ribosomal protein L1 [K02863]
  mRpL2 (107169578): 39S ribosomal protein L2, mitochondrial [K02886]
  mRpL3 (107166338): 39S ribosomal protein L3, mitochondrial [K02906]
  mRpL4 (107164486): 39S ribosomal protein L4, mitochondrial [K02926]
  mRpL9 (107173326): 39S ribosomal protein L9, mitochondrial [K02939]
  mRpL10 (107163340): 39S ribosomal protein L10, mitochondrial [K02864]
  mRpL11 (107165391): 39S ribosomal protein L11, mitochondrial [K02867]
  mRpL12 (107161480): 39S ribosomal protein L12, mitochondrial [K02935]
  mRpL13 (107162801): 39S ribosomal protein L13, mitochondrial [K02871]
  mRpL14 (107164753): 39S ribosomal protein L14, mitochondrial [K02874]
  mRpL15 (107162503): 39S ribosomal protein L15, mitochondrial [K02876]
  mRpL16 (107170925): 39S ribosomal protein L16, mitochondrial [K02878]
  mRpL17 (107167756): 39S ribosomal protein L17, mitochondrial [K02879]
  mRpL18 (107173134): 39S ribosomal protein L18, mitochondrial [K02881]
  mRpL19 (107173721): 39S ribosomal protein L19, mitochondrial isoform X1 [K02884]
  mRpL20 (107162424): 39S ribosomal protein L20, mitochondrial [K02887]
  mRpL21 (107173299): 39S ribosomal protein L21, mitochondrial [K02888]
  mRpL22 (107166168): 39S ribosomal protein L22, mitochondrial [K02890]
  mRpL23 (107169125): 39S ribosomal protein L23, mitochondrial [K02892]
  mRpL24 (107168249): probable 39S ribosomal protein L24, mitochondrial [K02895]
  mRpL28 (107161560): 39S ribosomal protein L28, mitochondrial [K02902]
  mRpL30 (107168614): uncharacterized protein LOC107168614 [K02907]
  mRpL32 (107161555): 39S ribosomal protein L32, mitochondrial [K02911]
  mRpL33 (107167152): 39S ribosomal protein L33, mitochondrial [K02913]
  mRpL34 (107172215): 39S ribosomal protein L34, mitochondrial [K02914]
  mRpL35 (107167289): 39S ribosomal protein L35, mitochondrial [K02916]
  mRpL36 (107168509): 39S ribosomal protein L36, mitochondrial [K02919]
  mRpL37 (107161725): 39S ribosomal protein L37, mitochondrial [K17418]
  107168116: 39S ribosomal protein L38, mitochondrial [K17419]
  mRpL39 (107172162): 39S ribosomal protein L39, mitochondrial [K17420]
  mRpL40 (107173945): 39S ribosomal protein L40, mitochondrial [K17421]
  mRpL41 (107165231): 39S ribosomal protein L41, mitochondrial [K17422]
  mRpL42 (107172915): 39S ribosomal protein L42, mitochondrial [K17423]
  mRpL43 (107168522): 39S ribosomal protein L43, mitochondrial [K17424]
  mRpL44 (107169368): 39S ribosomal protein L44, mitochondrial [K17425; EC 3.1.26.-]
  mRpL45 (107174086): probable 39S ribosomal protein L45, mitochondrial [K17426]
  mRpL46 (107164230): 39S ribosomal protein L46, mitochondrial [K17427]
  mRpL47 (107162360): 39S ribosomal protein L47, mitochondrial [K17428]
  mRpL48 (107168250): uncharacterized protein LOC107168250 [K17429]
  mRpL49 (107164107): probable 39S ribosomal protein L49, mitochondrial [K17430]
  mRpL50 (107166851): uncharacterized protein LOC107166851 isoform X1 [K17431]
  mRpL51 (107166811): 39S ribosomal protein L51, mitochondrial [K17432]
  mRpL52 (107167711): 39S ribosomal protein L52, mitochondrial [K17433]
  mRpL53 (107174165): 39S ribosomal protein L53, mitochondrial [K17434]
  mRpL54 (107163799): 39S ribosomal protein L54, mitochondrial [K17435]
  mRpL55 (107168059): 39S ribosomal protein L55, mitochondrial [K17436]
  107167725: ribosomal protein 63, mitochondrial [K29076]
  107165218: peptidyl-tRNA hydrolase ICT1, mitochondrial [K15033; EC 3.1.1.29]
  CRIF (107172969): growth arrest and DNA damage-inducible proteins-interacting protein 1 [K29077]
